Rhodotorula_sp_JG_1b (RamanLab/Metabolic-Modelling-of-the-ISS-Microbiome): Cofactor and Prosthetic Group Metabolism
Organism: Rhodotorula sp.
4 reactions and 3 genes.
The model file names no subsystems; reactions are grouped by the subsystem or pathway that their identifiers have in BiGG, VMH, KEGG or MetaCyc, so a group may be only a fragment of its pathway.

reaction | equation | compartment | EC | gene rule | PMID
rxn09296_z6: hydrogen peroxide reductase thioredoxin peroxisomal | H2O2 + trdrd ⇌ 2 H2O + trdox | z6 | 1.11.1.- | RHOSPDRAFT_34286 and RHOSPDRAFT_34391 | -
rxn09296_z5: Thioredoxin nuclear irreversible | H2O2 + trdrd → 2 H2O + trdox | z5 | 1.11.1.- | RHOSPDRAFT_34286 | -
rxn09296_m0: hydrogen peroxide reductase thioredoxin mitochondrial | H2O2 + trdrd ⇌ 2 H2O + trdox | m0 | 1.11.1.- | RHOSPDRAFT_31345 | -
rxn09296_c0: hydrogen peroxide reductase (thioredoxin) | H2O2 + trdrd → 2 H2O + trdox | cytosol | 1.11.1.- | RHOSPDRAFT_34286 | -